AMP biosynthesis via salvage pathway in Mucilaginibacter psychrotolerans

Class: Purine metabolism. Proteins placed by automatic annotation (unreviewed entries).

Sub-pathway: AMP from ADP
Step 1 of 1: adenylate kinase (EC 2.7.4.3). Genes: adk (E2R66_01345, A0A4Y8SQJ1)
  AMP + ATP = 2 ADP [RHEA:12973]

Sub-pathway: AMP from adenine
Step 1 of 1: adenine phosphoribosyltransferase (EC 2.4.2.7). Genes: apt (E2R66_20535, A0A4Y8S7G7)
  AMP + diphosphate = 5-phospho-alpha-D-ribose 1-diphosphate + adenine [RHEA:16609]
